One subsystem of EMBL GEMs Cyclobacterium qasimii M12 11B, a genome-scale metabolic model of Cyclobacterium qasimii M12 11B: 5 reactions and 6 genes.
The model file names no subsystems; reactions are grouped by the subsystem or pathway that their identifiers have in BiGG, VMH, KEGG or MetaCyc, so a group may be only a fragment of its pathway.

reaction | equation | compartment | EC | gene rule | PMID
Acetyl-CoA synthetase | Acetate + ATP + CoA → Acetyl-CoA + AMP + Diphosphate | cytosol | 6.2.1.1 | WP_020893893.1 | -
D-lactate dehydrogenase | D-Lactate + NAD+ ⇌ H+ + NADH + Pyruvate | cytosol | 1.1.1.28 | WP_020889680.1 | -
Pyruvate flavodoxin oxidoreductase | CoA + H+ + Pyruvate + Flavodoxin (oxidized) - obsolete → Acetyl-CoA + CO2 + Flavodoxin (reduced) - obsolete | cytosol | 1.2.7.-, 1.2.7.1 | WP_020888464.1 and WP_020889958.1 | -
Alcohol dehydrogenase  reverse rxn  acetaldehyde   ethanol | Acetaldehyde + H+ + NADH → Ethanol + NAD+ | cytosol | 1.1.1.71 | WP_020891202.1 or WP_040418133.1 | -
Alcohol dehydrogenase (ethanol) | Ethanol + NAD+ ⇌ Acetaldehyde + H+ + NADH | cytosol | 1.1.1.71 | WP_020891202.1 or WP_040418133.1 | -

Subsystem: Pyruvate metabolism